Glycine biosynthesis in Legionella steelei

Class: Amino-acid biosynthesis. Proteins placed by automatic annotation (unreviewed entries).

Sub-pathway: glycine from L-serine
Step 1 of 1: glycine hydroxymethyltransferase (EC 2.1.2.1). Genes: glyA (Lste_0559, A0A0W0ZN13)
  (6R)-5,10-methylene-5,6,7,8-tetrahydrofolate + glycine + H2O = (6S)-5,6,7,8-tetrahydrofolate + L-serine [RHEA:15481]
